Aromatic Compounds Degradation, B Ketoadipate pathway in Tessaracoccus bendigoensis DSM 12906
Subsystem of EMBL GEMs Tessaracoccus bendigoensis DSM 12906, a genome-scale metabolic model of Tessaracoccus bendigoensis DSM 12906. It holds 6 reactions and 1 gene.
The model file names no subsystems; reactions are grouped by the subsystem or pathway that their identifiers have in BiGG, VMH, KEGG or MetaCyc, so a group may be only a fragment of its pathway.

1. Dehydroshikimate dehydratase (DHSKDH), EC 4.2.1.118
   3-Dehydroshikimate → H2O + 3,4-Dihydroxybenzoate  (cytosol)

2. Protocatechuate 3 4 dioxygenase (PCADYOX), EC 1.13.11.3
   O2 + 3,4-Dihydroxybenzoate → 2 H+ + Cis,cis-Butadiene-1,2,4-tricarboxylate  (cytosol)

3. MUCCY kt (MUCCY_kt), EC 5.5.1.2
   H+ + Cis,cis-Butadiene-1,2,4-tricarboxylate → 4-Carboxymuconolactone  (cytosol)

4. 4CMLCL kt (4CMLCL_kt), EC 4.1.1.44
   H+ + 4-Carboxymuconolactone → CO2 + 5-Oxo-4,5-dihydrofuran-2-acetate  (cytosol)

5. 3-oxoadipate enol-lactone hydrolase (OXOAEL), EC 3.1.1.24
   H2O + 5-Oxo-4,5-dihydrofuran-2-acetate → H+ + 3-Oxoadipate  (cytosol)
   Genes: WP_073186721.1

6. 3-oxoadipate CoA-transferase (3OADPCOAT), EC 2.8.3.6
   Succinyl-CoA + 3-Oxoadipate → 3-Oxoadipyl-CoA + Succinate  (cytosol)